# Styrene degradation - Streptomyces phytohabitans
KEGG pathway spih00643
Organism: Streptomyces phytohabitans (Prokaryotes > Bacteria > Actinomycetota > Streptomyces)
The steps and any description are KEGG's general ones. This genome's genes are matched to them by orthology.
Only part of this genome's gene assignments is listed here.
Class: Metabolism > Xenobiotics biodegradation and metabolism

Reactions:
  Homogentisate => 4-Maleylacetoacetate. Homogentisate + Oxygen <=> 4-Maleylacetoacetate (R02519, EC 1.13.11.5). Catalysed by homogentisate 1,2-dioxygenase: hmgA (ABXR15_23655).
  4-Fumarylacetoacetate => Fumarate + Acetoacetate. Acetoacetate + Fumarate <=> 4-Fumarylacetoacetate + H2O (R01364, EC 3.7.1.2). Catalysed by fumarylacetoacetase: fahA (ABXR15_10265).
  Acrylamide => Acrylic acid. Acrylic acid + Ammonia <=> Acrylamide + H2O (R05551, EC 3.5.1.4). Catalysed by amidase: ABXR15_09140.
  2-Phenylacetamide => Phenylacetic acid. 2-Phenylacetamide + H2O <=> Phenylacetic acid + Ammonia (R02540, EC 3.5.1.4). Catalysed by amidase: ABXR15_09140.
